Organism: Aegilops tauschii
Source: MapMan bin assignment (PLAZA 5.0)

Genes assigned to this bin (1):
- AET6Gv20450700

MapMan bin: DNA damage response > photoreactivation > 6-4-type photolyase (UVR3)
Identifier: 14.9.1
Parent bin: DNA damage response > photoreactivation
